# ErbB signaling pathway - Python bivittatus (Burmese python)
KEGG pathway pbi04012
Organism: Python bivittatus (Burmese python) (Eukaryotes > Animals > Reptiles > Squamata)
Derived from the reference map by orthology, which does not show that the pathway is active here.
Class: Environmental Information Processing > Signal transduction

The ErbB family of receptor tyrosine kinases (RTKs) couples binding of extracellular growth factor ligands to intracellular signaling pathways regulating diverse biologic responses, including proliferation, differentiation, cell motility, and survival. Ligand binding to the four closely related members of this RTK family -epidermal growth factor receptor (EGFR, also known as ErbB-1 or HER1), ErbB-2 (HER2), ErbB-3 (HER3), and ErbB-4 (HER4)-induces the formation of receptor homo- and heterodimers and the activation of the intrinsic kinase domain, resulting in phosphorylation on specific tyrosine residues (pY) within the cytoplasmic tail. Signaling effectors containing binding pockets for pY-containing peptides are recruited to activated receptors and induce the various signaling pathways. The Shc- and/or Grb2-activated mitogen-activated protein kinase (MAPK) pathway is a common target downstream of all ErbB receptors. Similarly, the phosphatidylinositol-3-kinase (PI-3K) pathway is directly or indirectly activated by most ErbBs. Several cytoplasmic docking proteins appear to be recruited by specific ErbB receptors and less exploited by others. These include the adaptors Crk, Nck, the phospholipase C gamma (PLCgamma), the intracellular tyrosine kinase Src, or the Cbl E3 ubiquitin protein ligase.

[Interactions and regulation (reference wiring, genes placed by orthology)]
* Key: -> activation, -| inhibition, => induced expression, =| repressed expression, --- binding, -+- dissociation, ..> indirect effect, -/- lost interaction, ... state change.
* EGF -> EGFR
* EGFR -> PLCG1/PLCG2/103062888 [PLCG1]; 103049078 [STAT5B]; CRKL/103061256 [CRK]; SHC1 group (SHC1, SHC2, SHC3, SHC4) (phosphorylation)
* EGFR -> SRC; GRB2
* PLCG1/PLCG2/103062888 [PLCG1] is linked to CAMK2A group (CAMK2A, CAMK2B, CAMK2D, CAMK2G) via D-myo-Inositol 1,4,5-trisphosphate
* PLCG1/PLCG2/103062888 [PLCG1] is linked to PRKCA group (PRKCA, PRKCB, PRKCG, 103067105 [PRKCB]) via Diacylglycerol
* SRC -> PTK2 (phosphorylation)
* CRKL/103061256 [CRK] -> ABL2/103059276 [ABL1]
* SHC1 group -> GRB2
* GRB2 -> SOS2/SOS1
* SOS2/SOS1 -> HRAS group (HRAS, KRAS, NRAS, 103056809 [KRAS])
* HRAS group -> BRAF/RAF1/ARAF
* BRAF/RAF1/ARAF -> MAP2K1/MAP2K2 (phosphorylation)
* MAP2K1/MAP2K2 -> MAPK1/MAPK3 (phosphorylation)
* MAPK1/MAPK3 -> MYC; ELK1 (phosphorylation)
* GRB2 -> GAB1
* GAB1 -> PIK3CB group (PIK3CB, PIK3CA, PIK3CD, PIK3R2, PIK3R3, PIK3R1, 103063682 [PIK3CA_B_D])
* PIK3CB group is linked to AKT2/AKT3/AKT1 via Phosphatidylinositol-3,4,5-trisphosphate
* AKT2/AKT3/AKT1 -> MTOR (phosphorylation)
* AKT2/AKT3/AKT1 -| BAD; GSK3B; CDKN1A/103053360 [CDKN1A] (phosphorylation)
* MTOR -> RPS6KB1/RPS6KB2 (phosphorylation)
* MTOR -| EIF4EBP1 (phosphorylation)
* EGFR -> PLCG1/PLCG2/103062888 [PLCG1]; CBL/CBLB; 103049078 [STAT5B]; CRKL/103061256 [CRK] (phosphorylation)
* EGFR -> SRC; GRB2
* EGFR ..> NCK2
* NCK2 -> PAK2 group (PAK2, PAK3, PAK4, PAK5, PAK6)
* PAK2 group ..> MAP2K4/MAP2K7
* MAP2K4/MAP2K7 -> MAPK10/MAPK9/103060996 [JNK] (phosphorylation)
* MAPK10/MAPK9/103060996 [JNK] -> JUN; ELK1 (phosphorylation)
* TGFA -> EGFR
* AREG -> EGFR
* 103059264 [BTC] -> EGFR; ERBB4
* ERBB4 -> SHC1 group (phosphorylation)
* ERBB4 -> GRB2; PIK3CB group
* ERBB4 -> 103049078 [STAT5B] (phosphorylation)
* HBEGF -> EGFR; ERBB4
* 103066672 [EREG] -> EGFR; ERBB4
* NRG2 -> ERBB3; ERBB4
* ERBB3 -> PIK3CB group
* ERBB3 -> SHC1 group (phosphorylation)
* ERBB3 -> GRB2
* NRG3 -> ERBB4
* NRG4 -> ERBB4
* ERBB4 -> SHC1 group (phosphorylation)
* ERBB4 -> GRB2; PIK3CB group

[Genes]
* PIK3CB (103049546): phosphatidylinositol 4,5-bisphosphate 3-kinase catalytic subunit beta isoform [K00922; EC 2.7.1.153]
* PIK3CA (103050043): phosphatidylinositol 4,5-bisphosphate 3-kinase catalytic subunit alpha isoform [K00922; EC 2.7.1.153]
* PIK3CD (103061550): phosphatidylinositol 4,5-bisphosphate 3-kinase catalytic subunit delta isoform [K00922; EC 2.7.1.153]
* 103063682: phosphatidylinositol 4,5-bisphosphate 3-kinase catalytic subunit alpha isoform-like isoform X1 [K00922; EC 2.7.1.153]
* 103062888: 1-phosphatidylinositol 4,5-bisphosphate phosphodiesterase gamma-1-like isoform X1 [K01116; EC 3.1.4.11]
* PLCG1 (103064933): 1-phosphatidylinositol 4,5-bisphosphate phosphodiesterase gamma-1 isoform X2 [K01116; EC 3.1.4.11]
* BAD (103066611): bcl2-associated agonist of cell death [K02158]
* PIK3R2 (103055280): phosphatidylinositol 3-kinase regulatory subunit beta [K02649]
* PIK3R3 (103065132): phosphoinositide-3-kinase regulatory subunit alpha/beta/delta [K02649]
* PIK3R1 (103065975): phosphatidylinositol 3-kinase regulatory subunit alpha isoform X1 [K02649]
* PRKCA (103057756): protein kinase C alpha type [K02677; EC 2.7.11.13]
* HRAS (103065743): GTPase HRas [K02833]
* GSK3B (103066659): glycogen synthase kinase-3 beta isoform X1 [K03083; EC 2.7.11.26]
* SOS2 (103059323): son of sevenless homolog 2 isoform X1 [K03099]
* SOS1 (103066310): son of sevenless homolog 1 [K03099]
* EGF (103061516): epidermal growth factor [K04357]
* EGFR (103050691): epidermal growth factor receptor isoform X1 [K04361; EC 2.7.10.1]
* GRB2 (103062398): growth factor receptor-bound protein 2 isoform X2 [K04364]
* BRAF (103054585): serine/threonine-protein kinase B-raf isoform X1 [K04365; EC 2.7.11.1]
* RAF1 (103054563): RAF proto-oncogene serine/threonine-protein kinase isoform X1 [K04366; EC 2.7.11.1]
* MAP2K1 (103051071): dual specificity mitogen-activated protein kinase kinase 1 [K04368; EC 2.7.12.2]
* MAP2K2 (103067786): dual specificity mitogen-activated protein kinase kinase 2 isoform X1 [K04369; EC 2.7.12.2]
* MAPK1 (103052178): mitogen-activated protein kinase 1 [K04371; EC 2.7.11.24]
* MAPK3 (103059169): mitogen-activated protein kinase 1 [K04371; EC 2.7.11.24]
* ELK1 (103050918): ETS domain-containing protein Elk-1 [K04375]
* MYC (103057606): Myc proto-oncogene protein [K04377]
* PAK2 (103051423): serine/threonine-protein kinase PAK 2 [K04410; EC 2.7.11.1]
* MAP2K4 (103061657): dual specificity mitogen-activated protein kinase kinase 4 [K04430; EC 2.7.12.2]
* MAP2K7 (103066234): dual specificity mitogen-activated protein kinase kinase 7 isoform X1 [K04431; EC 2.7.12.2]
* 103061256: crk-like protein [K04438]
* CRKL (103066707): crk-like protein [K04438]
* MAPK10 (103049456): mitogen-activated protein kinase 10 isoform X1 [K04440; EC 2.7.11.24]
* MAPK9 (103059296): mitogen-activated protein kinase 9 isoform X1 [K04440; EC 2.7.11.24]
* 103060996: mitogen-activated protein kinase 8 [K04440; EC 2.7.11.24]
* JUN (103057921): transcription factor AP-1 [K04448]
* AKT2 (103055559): RAC-beta serine/threonine-protein kinase [K04456; EC 2.7.11.1]
* AKT3 (103058510): RAC-gamma serine/threonine-protein kinase isoform X1 [K04456; EC 2.7.11.1]
* AKT1 (103061866): RAC-alpha serine/threonine-protein kinase [K04456; EC 2.7.11.1]
* CAMK2A (103054335): calcium/calmodulin-dependent protein kinase type II subunit alpha [K04515; EC 2.7.11.17]
* CAMK2B (103062746): calcium/calmodulin-dependent protein kinase type II subunit beta isoform X1 [K04515; EC 2.7.11.17]
* CAMK2D (103063596): calcium/calmodulin-dependent protein kinase type II delta chain isoform X1 [K04515; EC 2.7.11.17]
* CAMK2G (103065234): calcium/calmodulin-dependent protein kinase type II subunit gamma [K04515; EC 2.7.11.17]
* RPS6KB1 (103054324): ribosomal protein S6 kinase beta-1 isoform X2 [K04688; EC 2.7.11.1]
* RPS6KB2 (103056543): ribosomal protein S6 kinase beta-2 isoform X1 [K04688; EC 2.7.11.1]
* CBL (103056422): E3 ubiquitin-protein ligase CBL [K04707; EC 2.3.2.27]
* ERBB3 (103051488): receptor tyrosine-protein kinase erbB-3 [K05084; EC 2.7.10.1]
* ERBB4 (103055996): receptor tyrosine-protein kinase erbB-4 [K05085; EC 2.7.10.1]
* NRG2 (103067704): neuregulin 2 [K05456]
* NRG3 (103056279): neuregulin 3 [K05457]
* NRG4 (103049659): neuregulin 4 [K05458]
* SRC (103068084): proto-oncogene tyrosine-protein kinase Src [K05704; EC 2.7.10.2]
* PTK2 (103060776): focal adhesion kinase 1 isoform X1 [K05725; EC 2.7.10.2]
* PAK3 (103051014): serine/threonine-protein kinase PAK 3 [K05733; EC 2.7.11.1]
* PAK4 (103068027): LOW QUALITY PROTEIN: serine/threonine-protein kinase PAK 4 [K05734; EC 2.7.11.1]
* PAK6 (103058713): serine/threonine-protein kinase PAK 6 [K05735; EC 2.7.11.1]
* PAK5 (103058150): serine/threonine-protein kinase PAK 5 [K05736; EC 2.7.11.1]
* PLCG2 (103052396): 1-phosphatidylinositol 4,5-bisphosphate phosphodiesterase gamma-2 [K05859; EC 3.1.4.11]
* SHC1 (103049298): SHC-transforming protein 1 isoform X1 [K06279]
* 103059276: tyrosine-protein kinase ABL1-like [K06619; EC 2.7.10.2]
* CDKN1A (103052025): cyclin-dependent kinase inhibitor 1A [K06625]
* 103053360: cyclin-dependent kinase inhibitor 1A [K06625]
* MTOR (103053332): serine/threonine-protein kinase mTOR isoform X3 [K07203; EC 2.7.11.1]
* EIF4EBP1 (103063177): eukaryotic translation initiation factor 4E-binding protein 1 [K07205]
* 103056809: GTPase HRas-like [K07827]
* KRAS (103057417): GTPase KRas isoform X2 [K07827]
* NRAS (103066291): GTPase NRas [K07828]
* HBEGF (103051348): heparin-binding EGF-like growth factor [K08523]
* TGFA (103053928): transforming growth factor, alpha [K08774]
* ARAF (103066155): serine/threonine-protein kinase A-Raf [K08845; EC 2.7.11.1]
* ABL2 (103062459): tyrosine-protein kinase ABL2 [K08887; EC 2.7.10.2]
* GAB1 (103059660): GRB2-associated-binding protein 1 [K09593]
* AREG (103066922): amphiregulin [K09782]
* 103059264: betacellulin [K09783]
* 103066672: epiregulin [K09784]
* 103049078: signal transducer and activator of transcription 5B [K11224]
* SHC2 (103061599): LOW QUALITY PROTEIN: SHC-transforming protein 2 [K17447]
* SHC3 (103061531): SHC-transforming protein 3 [K17448]
* SHC4 (103055438): SHC-transforming protein 4 isoform X1 [K17449]
* PRKCB (103052622): protein kinase C beta type [K19662; EC 2.7.11.13]
* 103067105: protein kinase C beta type [K19662; EC 2.7.11.13]
* PRKCG (103055466): protein kinase C gamma type [K19663; EC 2.7.11.13]
* NCK2 (103048957): NCK adaptor protein 2 [K19862]
* CBLB (103059707): E3 ubiquitin-protein ligase CBL-B [K22517; EC 2.3.2.27]
